# Biosynthesis of unsaturated fatty acids - Klebsiella michiganensis E718
KEGG pathway koe01040
Organism: Klebsiella michiganensis E718 (Prokaryotes > Bacteria > Enterobacteria > Klebsiella)
The steps and any description are KEGG's general ones. This genome's genes are matched to them by orthology.
Class: Metabolism > Lipid metabolism

## Reactions
- Palmitoyl-CoA => Hexadecanoic acid. Palmitoyl-CoA + H2O <=> CoA + Hexadecanoic acid (R01274, EC 3.1.2.2, 3.1.2.20, 3.1.2.-). Catalysed by acyl-CoA thioesterase I: A225_1364; acyl-CoA thioesterase II: A225_1297; acyl-CoA thioesterase: A225_2508.

## Compounds on the reference map, across all species
Palmitoyl-CoA; Arachidonate; Hexadecanoic acid; Stearoyl-CoA; Oleoyl-CoA; (9Z)-Octadecenoic acid; Oleoyl-[acyl-carrier protein]; Octadecanoic acid; Linoleate; Eicosanoyl-CoA; Linoleoyl-CoA; Arachidonyl-CoA; gamma-Linolenoyl-CoA; Dihomo-gamma-linolenate; 8,11,14-Eicosatrienoyl-CoA; Octadecanoyl-[acyl-carrier protein]; Hexadecanoyl-[acp]; Icosanoic acid; (6Z,9Z,12Z)-Octadecatrienoic acid; (9Z,12Z,15Z)-Octadecatrienoic acid; (5Z,8Z,11Z,14Z,17Z)-Icosapentaenoic acid; (4Z,7Z,10Z,13Z,16Z,19Z)-Docosahexaenoic acid; Docosanoic acid; Erucic acid; Tetracosanoic acid; (15Z)-Tetracosenoic acid; Linoleoyl-[acyl-carrier protein]; alpha-Linolenoyl-ACP; (9Z,12Z,15Z)-Octadecatrienoyl-CoA; (6Z,9Z,12Z,15Z)-Octadecatetraenoyl-CoA; (8Z,11Z,14Z,17Z)-Icosatetraenoyl-CoA; (5Z,8Z,11Z,14Z,17Z)-Icosapentaenoyl-CoA; (7Z,10Z,13Z,16Z,19Z)-Docosapentaenoyl-CoA; (9Z,12Z,15Z,18Z,21Z)-Tetracosapentaenoyl-CoA; (6Z,9Z,12Z,15Z,18Z,21Z)-Tetracosahexaenoyl-CoA; (4Z,7Z,10Z,13Z,16Z,19Z)-Docosahexaenoyl-CoA; (7Z,10Z,13Z,16Z)-Docosatetraenoyl-CoA; (9Z,12Z,15Z,18Z)-Tetracosatetraenoyl-CoA; (6Z,9Z,12Z,15Z,18Z)-Tetracosapentaenoyl-CoA; (4Z,7Z,10Z,13Z,16Z)-Docosapentaenoyl-CoA; (11Z,14Z,17Z)-Icosatrienoyl-CoA; (11Z,14Z)-Icosadienoyl-CoA; (7Z,10Z,13Z,16Z,19Z)-Docosapentaenoic acid; Icosatrienoic acid; Icosadienoic acid; Icosenoic acid; Adrenic acid; Docosanoyl-CoA; Tetracosanoyl-CoA; Icosenoyl-CoA; Docosenoyl-CoA; Tetracosenoyl-CoA; (13Z,16Z)-Docosadienoic acid; (13Z,16Z)-Docosadienoyl-CoA; Ximenoyl-CoA; Palmitoleoyl-CoA; Cerotoyl-CoA; Montanoyl-CoA; (6Z,9Z)-Octadecadienoyl-CoA; (8Z,11Z)-Icosadienoyl-CoA; (5Z,8Z,11Z)-Icosatrienoyl-CoA; (7Z,10Z,13Z)-Docosatrienoyl-CoA; Sapienoyl-CoA; cis-Vaccenoyl-CoA; Paullinoyl-CoA; (11Z,14Z,17Z,20Z,23Z)-Hexacosapentaenoyl-CoA; (13Z,16Z,19Z,22Z,25Z)-Octacosapentaenoyl-CoA; (8Z,11Z,14Z,17Z,20Z,23Z)-Hexacosahexaenoyl-CoA; (10Z,13Z,16Z,19Z,22Z,25Z)-Octacosahexaenoyl-CoA; (11Z,14Z,17Z,20Z)-Hexacosatetraenoyl-CoA; (13Z,16Z,19Z,22Z)-Octacosatetraenoyl-CoA; (8Z,11Z,14Z,17Z,20Z)-Hexacosapentaenoyl-CoA; (10Z,13Z,16Z,19Z,22Z)-Octacosapentaenoyl-CoA; (6Z,9Z)-Hexadecadienoyl-CoA
